Organism: Malus domestica
Source: MapMan bin assignment (PLAZA 5.0)

Genes assigned to this bin (2):
- MD05G1097000
- MD10G1103100

MapMan bin: Coenzyme metabolism > iron-sulfur cluster assembly machinery > mitochondrial ISC system > export machinery > sulfhydryl oxidase (ERV1)
Identifier: 7.11.2.3.2
Parent bin: Coenzyme metabolism > iron-sulfur cluster assembly machinery > mitochondrial ISC system > export machinery
